AGORA2 Lactobacillus murinus ERR2221126: genome-scale metabolic model of Lactobacillus murinus ERR2221126 (version 2.01)
AGORA2 reconstructs the metabolism of human-associated microbes: drafts from KBase/ModelSEED refined with the DEMETER pipeline (Heinken et al. 2023, PMID 36658342).

The model has 966 reactions, 898 metabolites and 508 genes. Metabolites by compartment: cytoplasm 772, extracellular 126.
Reactions are grouped by the subsystem they have in other AGORA2 strains.

Subsystems (reactions, genes):
- Glycerophospholipid metabolism: 140, 14
- Exchange/demand reaction: 138, 108
- Transport, extracellular: 133, 93
- Fatty acid synthesis: 98, 6
- Nucleotide interconversion: 50, 27
- Cell wall biosynthesis: 46, 21
- Glycolysis/gluconeogenesis: 29, 29
- Pyrimidine synthesis: 23, 14
- Starch and sucrose metabolism: 19, 11
- Peptide metabolism: 18, 2
- Pentose phosphate pathway: 17, 14
- Ubiquinone and other terpenoid-quinone biosynthesis: 15, 2
- Pyruvate metabolism: 13, 18
- Aminosugar metabolism: 13, 14
- Methionine and cysteine metabolism: 13, 11
- Purine synthesis: 11, 13
- Folate metabolism: 11, 7
- Terpenoid backbone biosynthesis: 11, 2
- NAD metabolism: 9, 6
- Purine catabolism: 8, 9
- Arginine and proline metabolism: 8, 14
- Valine, leucine, and isoleucine metabolism: 8, 4
- Alanine and aspartate metabolism: 8, 9
- Glycine, serine, alanine, and threonine metabolism: 8, 7
- Vitamin B6 metabolism: 7, 5
- CoA synthesis: 7, 5
- Respiration: 7, 11
- Fructose and mannose metabolism: 7, 7
- Citric acid cycle: 7, 3
- Galactose metabolism: 7, 7
- Vitamin B12 metabolism: 6, 0
- Squalene and cholesterol synthesis: 5, 5
- Plant polysaccharide degradation: 5, 4
- Nucleotide salvage pathway: 4, 4
- Lysine metabolism: 4, 3
- Pyrimidine catabolism: 4, 3
- Cholesterol metabolism: 4, 3
- Vitamin B2 metabolism: 4, 4
- Pentose and glucuronate interconversions: 3, 2
- Glutathione metabolism: 3, 5
- Glutamate metabolism: 3, 3
- Inositol phosphate metabolism: 3, 1
- Propanoate metabolism: 3, 5
- Benzoate degradation: 2, 2
- Butanoate metabolism: 2, 2
- Urea cycle: 2, 1
- Lipopolysaccharide biosynthesis: 2, 2
- Thiamine metabolism: 2, 3
- Aminobenzoate degradation: 1, 1
- Fatty acid oxidation: 1, 2
- Ascorbate and aldarate metabolism: 1, 1
- Biotin metabolism: 1, 3
- Heme synthesis: 1, 1
- tRNA Charging: 1, 1
- Glyoxylate and dicarboxylate metabolism: 1, 1
- Oxidative phosphorylation: 1, 1
- Tryptophan metabolism: 1, 1
- Lipoate metabolism: 1, 1
- ROS detoxification: 1, 2
- Others: 1, 1
- Sulfur metabolism: 1, 3
- Tyrosine metabolism: 1, 3
- Unassigned: 1, 1
- Reactions with no subsystem: 1, 0